Organism: Niallia endozanthoxylica. Proteins placed by automatic annotation (unreviewed entries).

Member: acyl phosphate:glycerol-3-phosphate acyltransferase (EC 2.3.1.275). Genes: plsY (F4V44_14585, A0A5J5HNW0), plsY (F4V44_13095, A0A5J5HP63)
  an acyl phosphate + sn-glycerol 3-phosphate = a 1-acyl-sn-glycero-3-phosphate + phosphate [RHEA:34075]
Member: phosphate acyltransferase (EC 2.3.1.274). Genes: plsX (F4V44_08475, A0A5J5HUQ7)
  a fatty acyl-[ACP] + phosphate = an acyl phosphate + holo-[ACP] [RHEA:42292]

Pathway: phospholipid metabolism (lipid metabolism) in Niallia endozanthoxylica.
